A KEGG organism pathway
Organism: Ferrimonas balearica (Prokaryotes > Bacteria > other Gammaproteobacteria > Ferrimonas)
The steps and any description are KEGG's general ones. This genome's genes are matched to them by orthology.

[Genes]
- Fbal_2512: transcription-repair coupling factor [K03723; EC 5.6.2.4]
- Fbal_3485: Excinuclease ABC subunit A [K03701]
- Fbal_2232: Excinuclease ABC subunit B [K03702]
- Fbal_1322: excinuclease ABC, B subunit [K03702]
- Fbal_2214: Excinuclease ABC subunit C [K03703]
- Fbal_3714: ATP-dependent DNA helicase UvrD [K03657; EC 5.6.2.4]
- Fbal_3739: DNA polymerase I [K02335; EC 2.7.7.7]
- Fbal_2417: DNA ligase, NAD-dependent [K01972; EC 6.5.1.2]

The pathway described above: Nucleotide excision repair - Ferrimonas balearica
KEGG pathway fbl03420
Class: Genetic Information Processing > Replication and repair
